A KEGG organism pathway
Organism: Corynebacterium singulare (Prokaryotes > Bacteria > Actinomycetota > Corynebacterium)
Projected from a reference pathway through KEGG orthologs, so not all of it need apply to this organism.

[Reactions]
  L-Tyrosine <=> 3-(4-Hydroxyphenyl)pyruvate. L-Tyrosine + 2-Oxoglutarate <=> 3-(4-Hydroxyphenyl)pyruvate + L-Glutamate (R00734, EC 2.6.1.9). Catalysed by histidinol-phosphate aminotransferase: CSING_00640, CSING_03625, hisC (CSING_08805).
  3-Fumarylpyruvate => Pyruvate + Fumarate. 3-Fumarylpyruvate + H2O <=> Fumarate + Pyruvate (R01085, EC 3.7.1.5). Catalysed by acylpyruvate hydrolase: hpaF (CSING_04890).
  2,4-Dihydroxyhept-2-enedioate => Succinate semialdehyde. Succinate semialdehyde + Pyruvate <=> 2,4-Dihydroxyhept-2-enedioate (R01647, EC 4.1.2.52). Catalysed by 4-hydroxy-2-oxoheptanedioate aldolase: CSING_05045.
  Succinate semialdehyde => Succinate. Succinate semialdehyde + NAD+ + H2O <=> Succinate + NADH + H+ (R00713, EC 1.2.1.16). Catalysed by succinate-semialdehyde dehydrogenase / glutarate-semialdehyde dehydrogenase: ssdA1 (CSING_03520), ssdA2 (CSING_03600), gabD (CSING_13030), gabD2 (CSING_05265).
  Succinate semialdehyde => Succinate. Succinate semialdehyde + NADP+ + H2O <=> Succinate + NADPH + H+ (R00714, EC 1.2.1.16, 1.2.1.79). Catalysed by succinate-semialdehyde dehydrogenase / glutarate-semialdehyde dehydrogenase: ssdA1, ssdA2, gabD, gabD2.

Name of this pathway: Tyrosine metabolism - Corynebacterium singulare
KEGG pathway csx00350
Class: Metabolism > Amino acid metabolism
